Oxidoreductases: acting on the CH-CH group of donors (EC 1.3) in the metabolic network rhea_SCLS1 of Sclerotinia sclerotiorum (strain ATCC 18683 / 1980 / Ss-1) (White mold) (Whetzelinia sclerotiorum)

- tRNA-dihydrouridine(47) synthase [NAD(P)(+)]: 5,6-dihydrouridine(47) in tRNA + NADP(+) <=> uridine(47) in tRNA + NADPH [generic compartment 1]. Genes: SS1G_05865. EC 1.3.1.89
- tRNA-dihydrouridine(47) synthase [NAD(P)(+)]: 5,6-dihydrouridine(47) in tRNA + NAD(+) <=> uridine(47) in tRNA + NADH [generic compartment 1]. Genes: SS1G_05865. EC 1.3.1.89
